Multi-process regulation > calcium-dependent signalling > SnRK2-interacting calcium sensor activities > SRC1-clade calcium sensor
Solanum tuberosum, MapMan bin assignment (PLAZA 5.0)

Identifier: 27.7.3.3
Parent bin: Multi-process regulation > calcium-dependent signalling > SnRK2-interacting calcium sensor activities

Genes assigned to this bin (2):
- LOC102587458 (uncharacterized LOC102587458)
- LOC102593067 (uncharacterized LOC102593067)
